Organism: Candidatus Nitrosopumilus koreensis AR1. Proteins placed by automatic annotation (unreviewed entries).

Sub-pathway: heme O from protoheme
Step 1 of 1: heme o synthase (EC 2.5.1.141). Genes: ctaB (NKOR_08645, K0B8V9), ctaB (NKOR_06900, K0B9W1)
  heme b + (2E,6E)-farnesyl diphosphate + H2O = Fe(II)-heme o + diphosphate [RHEA:28070]

Pathway: heme O biosynthesis (porphyrin-containing compound metabolism) in Candidatus Nitrosopumilus koreensis AR1.
